Trehalose biosynthesis in Phytoactinopolyspora halophila

Class: Glycan biosynthesis. Proteins placed by automatic annotation (unreviewed entries).

Member: trehalose-phosphatase (EC 3.1.3.12). Genes: otsB (DPM12_03895, A0A329R1C8)
  alpha,alpha-trehalose 6-phosphate + H2O = alpha,alpha-trehalose + phosphate [RHEA:23420]
